mannitol biosynthesis

Organism: Solanum pennellii
Source: SpennelliiCyc enzyme list, placed on PMN pathways by enzyme name (computationally predicted pathway/genome database)

Identifier: PWY-3881
Pathway class: Alditol Biosynthesis
Evidence in the reference record: computational

Summary (from the reference record of this pathway):
Mannitol, a six carbon polyol, is the most widely distributed sugar alcohol in nature and has been reported in more than 100 species of vascular plants. Mannitol is known as a 'compatible solute' because its accumulation does not interfere with normal metabolism. High compatible solute concentrations prevent loss of water or balance salt accumulation; however protection may also occur at concentrations too low for significant osmotic effects. It has been suggested that sugar alcohols, because of their water-like hydroxyl groups, may mimic the structure of water and maintain an artificial sphere of hydration around macromolecules. They have also been postulated as scavengers of activated oxygen species preventing peroxidation of lipids and resulting cell damage. In plants, mannitol comprises a significant portion of the soluble carbohydrates in many species. Mannitol synthesis occurs simultaneously with either sucrose synthesis or with raffinose saccharide synthesis. To date no plants have been found that only produce mannitol. Mannitol is a major photosynthetic product and form of transportable carbohydrate comprising 10 to 60% of the soluble carbohydrates. Additionally, mannitol-producing plants exhibit a high degree of salt tolerance. In higher plants, mannitol biosynthesis occurs via the isomerization of fructose-6-phosphate to mannose-6-phosphate which is in turn converted to mannitol-1-phosphate by the NADPH-dependent mannose-6-phosphate reductase, M6PR. The final step of conversion of mannitol-1-phosphate to mannitol is irreversible. Interestingly, transgenic Arabidopsis plants overexpressing Apium graveolens M6PR were shown to produce mannitol but also a mannitol-derivative: 1-O-β-D-glucopyranosyl-D-mannitol (GPM), one of two constituents of the industrial sweetener isomalt. Incidentally, these transgenic plants were also shown to have increased salt-tolerance without any observed phenotypical defects.

Reactions in order:
1. β-D-fructofuranose 6-phosphate <=> D-mannopyranose 6-phosphate (EC 5.3.1.8; MANNPISOM-RXN)
   enzyme: mannose-6-phosphate isomerase, encoded by Sopen02g014290, Sopen02g030780, Sopen06g020210
2. D-mannopyranose 6-phosphate + NADPH + H+ => NADP+ + D-mannitol 1-phosphate (EC 1.1.1.224; MANNOSE-6-PHOSPHATE-6-REDUCTASE-RXN)
   enzyme: mannose 6-phosphate reductase, encoded by Sopen01g052580
3. H2O + D-mannitol 1-phosphate => phosphate + D-mannitol (EC 3.1.3.22; MANNITOL-1-PHOSPHATASE-RXN)
   enzyme: mannitol-1-phosphatase, encoded by Sopen01g044170

Genes (5): Sopen02g014290, Sopen02g030780, Sopen06g020210, Sopen01g052580, Sopen01g044170
